7,8-dihydroneopterin triphosphate biosynthesis in Flexilinea flocculi

Class: Cofactor biosynthesis. Proteins placed by automatic annotation (unreviewed entries).

Sub-pathway: 7,8-dihydroneopterin triphosphate from GTP
Step 1 of 1: GTP cyclohydrolase I (EC 3.5.4.16). Genes: folE (ATC1_131434, A0A0S7BLY6)
  GTP + H2O = 7,8-dihydroneopterin 3'-triphosphate + formate + H(+) [RHEA:17473]
